# Benzoate degradation - Candidatus Hydrogenisulfobacillus filiaventi
KEGG pathway hfv00362
Organism: Candidatus Hydrogenisulfobacillus filiaventi (Prokaryotes > Bacteria > Clostridia > Hydrogenisulfobacillus)
Projected from a reference pathway through KEGG orthologs, so not all of it need apply to this organism.
Class: Metabolism > Xenobiotics biodegradation and metabolism

Reactions:
- 2-Carboxy-2,5-dihydro-5-oxofuran-2-acetate <=> 2-Oxo-2,3-dihydrofuran-5-acetate. 2-Carboxy-2,5-dihydro-5-oxofuran-2-acetate <=> 2-Oxo-2,3-dihydrofuran-5-acetate + CO2 (R03470, EC 4.1.1.44). Catalysed by 4-carboxymuconolactone decarboxylase: R50_0012.
- Glutaconyl-1-CoA => Crotonoyl-CoA. Glutaconyl-1-CoA <=> Crotonoyl-CoA + CO2 (R03028, EC 1.3.8.6, 7.2.4.5). Catalysed by glutaconyl-CoA/methylmalonyl-CoA decarboxylase subunit gamma: gcdC (R50_0922).
